# RNA polymerase - Dehalobacter restrictus
KEGG pathway drs03020
Organism: Dehalobacter restrictus (Prokaryotes > Bacteria > Clostridia > Dehalobacter)
Derived from the reference map by orthology, which does not show that the pathway is active here.
Class: Genetic Information Processing > Transcription

[Genes]
  DEHRE_02505: DNA-directed RNA polymerase subunit beta [K03043; EC 2.7.7.6]
  DEHRE_02510: DNA-directed RNA polymerase subunit beta' [K03046; EC 2.7.7.6]
  DEHRE_02675: DNA-directed RNA polymerase subunit alpha [K03040; EC 2.7.7.6]
  DEHRE_11075: DNA-directed RNA polymerase subunit omega [K03060; EC 2.7.7.6]
